Arginine biosynthesis in Candidatus Xiphinematobacter Idaho Grape

Genome GCF_001318295.1 (Verrucomicrobiota); 11 of 12 orthologous groups present.

- ArgA, N-acetylglutamate synthase (COG1246; EC 2.3.1.1): AMD24_RS01700 (WP_062100393.1, 427 aa)
- ArgJ, Glutamate N-acetyltransferase (ornithine transacetylase) (COG1364; EC 2.3.1.1;EC 2.3.1.35): AMD24_RS02240 (WP_062100480.1, 403 aa)
- ArgB, N-acetylglutamate kinase (COG0548; EC 2.7.2.8): AMD24_RS01700 (WP_062100393.1, 427 aa), AMD24_RS02245 (WP_062100481.1, 292 aa)
- ArgC, N-acetyl-gamma-glutamylphosphate reductase (COG0002; EC 1.2.1.38): AMD24_RS02235 (WP_062100479.1, 345 aa)
- ArgD, Acetylornithine aminotransferase (COG4992; EC 2.6.1.11;EC 2.6.1.17): AMD24_RS03805 (WP_062100729.1, 422 aa)
- ArgE, Acetylornithine deacetylase (COG0624; EC 3.5.1.16): AMD24_RS03560 (WP_082383054.1, 475 aa)
- CarA, Carbamoylphosphate synthase small subunit (COG0505; EC 6.3.5.5): AMD24_RS04270 (WP_062100808.1, 391 aa)
- CarB, Carbamoylphosphate synthase large subunit (COG0458; EC 6.3.5.5): AMD24_RS02870 (WP_062100579.1, 1090 aa)
- ArgF, Ornithine carbamoyltransferase (COG0078; EC 2.1.3.3): AMD24_RS03810 (WP_320408892.1, 303 aa)
- ArgG, Argininosuccinate synthase (COG0137; EC 6.3.4.5): AMD24_RS02170 (WP_062100470.1, 428 aa)
- ArgH, Argininosuccinate lyase (COG0165; EC 4.3.2.1): AMD24_RS02755 (WP_062100561.1, 469 aa)
Not found in this genome: ArgD (COG0160)
